Complex: Predicted complex WDR81-WDR91-WFDC2
Organism: Homo sapiens
Complex Portal accession: CPX-21041

Components:
WDR91 (WD repeat-containing protein 91, UniProt A4D1P6)
WFDC2 (WAP four-disulfide core domain protein 2, UniProt Q14508)
WDR81 (WD repeat-containing protein 81, UniProt Q562E7)

hu.MAP: huMAP3_13897.1
Evidence: machine learning method evidence used in automatic assertion (ECO:0008004)